Pyruvate fermentation in Xenorhabdus stockiae

Class: Fermentation. Proteins placed by automatic annotation (unreviewed entries).

Sub-pathway: formate from pyruvate
Step 1 of 1: formate C-acetyltransferase (EC 2.3.1.54). Genes: Xsto_00550 (A0A2D0KV76)
  formate + acetyl-CoA = pyruvate + CoA [RHEA:11844]
